A KEGG organism pathway
Organism: Onychostruthus taczanowskii (white-rumped snowfinch) (Eukaryotes > Animals > Birds > Passeriformes)
The steps and any description are KEGG's general ones. This genome's genes are matched to them by orthology.

Interactions and regulation (reference wiring, genes placed by orthology)
Key: -> activation, -| inhibition, => induced expression, =| repressed expression, --- binding, -+- dissociation, ..> indirect effect, -/- lost interaction, ... state change.
EGF -> EGFR
EGFR -> PLCG1/PLCG2/121333386 [PLCG1]; 121347621 [STAT5B]; CRKL/CRK; SHC1 group (SHC1, SHC2, SHC3, SHC4) (phosphorylation)
EGFR -> SRC; GRB2
PLCG1/PLCG2/121333386 [PLCG1] is linked to CAMK2D group (CAMK2D, CAMK2A, CAMK2G, CAMK2B) via D-myo-Inositol 1,4,5-trisphosphate
PLCG1/PLCG2/121333386 [PLCG1] is linked to PRKCA/PRKCB via Diacylglycerol
SRC -> PTK2 (phosphorylation)
CRKL/CRK -> ABL1/ABL2
SHC1 group -> GRB2
GRB2 -> SOS1/SOS2
SOS1/SOS2 -> HRAS/KRAS/NRAS
HRAS/KRAS/NRAS -> BRAF/RAF1
BRAF/RAF1 -> MAP2K1/MAP2K2 (phosphorylation)
MAP2K1/MAP2K2 -> MAPK1 (phosphorylation)
MAPK1 -> MYC (phosphorylation)
GRB2 -> GAB1
GAB1 -> PIK3CA group (PIK3CA, PIK3CB, PIK3CD, PIK3R1, PIK3R2, 121344995 [PIK3R1_2_3])
PIK3CA group is linked to AKT1/AKT3 via Phosphatidylinositol-3,4,5-trisphosphate
AKT1/AKT3 -> MTOR (phosphorylation)
AKT1/AKT3 -| GSK3B; CDKN1B; CDKN1A (phosphorylation)
MTOR -> RPS6KB2/RPS6KB1 (phosphorylation)
MTOR -| EIF4EBP1 (phosphorylation)
EGFR -> PLCG1/PLCG2/121333386 [PLCG1]; CBL/CBLB; 121347621 [STAT5B]; CRKL/CRK (phosphorylation)
EGFR -> SRC; GRB2
EGFR ..> NCK2
NCK2 -> PAK1 group (PAK1, PAK2, PAK4, PAK5, PAK6, 121331709 [PAK3], 121337713 [PAK3], 121346522 [PAK3])
PAK1 group ..> MAP2K4/MAP2K7
MAP2K4/MAP2K7 -> MAPK9/MAPK10/MAPK8 (phosphorylation)
MAPK9/MAPK10/MAPK8 -> JUN (phosphorylation)
TGFA -> EGFR
AREG -> EGFR
BTC -> EGFR; ERBB4
ERBB4 -> SHC1 group (phosphorylation)
ERBB4 -> GRB2; PIK3CA group
ERBB4 -> 121347621 [STAT5B] (phosphorylation)
HBEGF -> EGFR; ERBB4
EREG -> EGFR; ERBB4
ERBB2 -> SHC1 group (phosphorylation)
ERBB2 -> GRB2
NRG1 -> ERBB4
NRG2 -> ERBB4
ERBB2 -> SHC1 group (phosphorylation)
ERBB2 -> GRB2
NRG3 -> ERBB4
NRG4 -> ERBB4
the complex of ERBB4 + ERBB2 -> SHC1 group (phosphorylation)
the complex of ERBB4 + ERBB2 -> GRB2; PIK3CA group

Genes
PIK3CA (121336528): phosphatidylinositol 4,5-bisphosphate 3-kinase catalytic subunit alpha isoform isoform X1 [K00922; EC 2.7.1.153]
PIK3CB (121342130): phosphatidylinositol 4,5-bisphosphate 3-kinase catalytic subunit beta isoform [K00922; EC 2.7.1.153]
PIK3CD (121343951): phosphatidylinositol 4,5-bisphosphate 3-kinase catalytic subunit delta isoform isoform X1 [K00922; EC 2.7.1.153]
121333386: 1-phosphatidylinositol 4,5-bisphosphate phosphodiesterase gamma-1-like [K01116; EC 3.1.4.11]
PLCG1 (121343724): 1-phosphatidylinositol 4,5-bisphosphate phosphodiesterase gamma-1 isoform X1 [K01116; EC 3.1.4.11]
PIK3R1 (121341222): phosphatidylinositol 3-kinase regulatory subunit alpha isoform X1 [K02649]
PIK3R2 (121341824): phosphatidylinositol 3-kinase regulatory subunit beta [K02649]
121344995: phosphoinositide-3-kinase regulatory subunit alpha/beta/delta [K02649]
PRKCA (121338479): protein kinase C alpha type isoform X1 [K02677; EC 2.7.11.13]
HRAS (121344866): GTPase HRas [K02833]
GSK3B (121339328): glycogen synthase kinase-3 beta [K03083; EC 2.7.11.26]
SOS1 (121335781): son of sevenless homolog 1 isoform X1 [K03099]
SOS2 (121338675): son of sevenless homolog 2 [K03099]
EGF (121331417): pro-epidermal growth factor [K04357]
EGFR (121346981): LOW QUALITY PROTEIN: epidermal growth factor receptor [K04361; EC 2.7.10.1]
GRB2 (121338247): growth factor receptor-bound protein 2 [K04364]
BRAF (121332742): serine/threonine-protein kinase B-raf isoform X1 [K04365; EC 2.7.11.1]
RAF1 (121348231): RAF proto-oncogene serine/threonine-protein kinase isoform X1 [K04366; EC 2.7.11.1]
MAP2K1 (121343563): dual specificity mitogen-activated protein kinase kinase 1 [K04368; EC 2.7.12.2]
MAP2K2 (121346775): dual specificity mitogen-activated protein kinase kinase 2 isoform X1 [K04369; EC 2.7.12.2]
MAPK1 (121339021): mitogen-activated protein kinase 1 [K04371; EC 2.7.11.24]
MYC (121337475): myc proto-oncogene protein [K04377]
PAK1 (121341034): serine/threonine-protein kinase PAK 1 [K04409; EC 2.7.11.1]
PAK2 (121342095): serine/threonine-protein kinase PAK 2 [K04410; EC 2.7.11.1]
MAP2K4 (121348148): dual specificity mitogen-activated protein kinase kinase 4 [K04430; EC 2.7.12.2]
MAP2K7 (121339061): dual specificity mitogen-activated protein kinase kinase 7 isoform X1 [K04431; EC 2.7.12.2]
CRKL (121344397): crk-like protein [K04438]
CRK (121345696): adapter molecule crk isoform X1 [K04438]
MAPK9 (121332208): mitogen-activated protein kinase 9 isoform X1 [K04440; EC 2.7.11.24]
MAPK10 (121339886): mitogen-activated protein kinase 10 isoform X1 [K04440; EC 2.7.11.24]
MAPK8 (121341643): mitogen-activated protein kinase 8 isoform X1 [K04440; EC 2.7.11.24]
JUN (121345151): transcription factor AP-1 [K04448]
AKT1 (121332631): RAC-alpha serine/threonine-protein kinase isoform X1 [K04456; EC 2.7.11.1]
AKT3 (121335752): RAC-gamma serine/threonine-protein kinase [K04456; EC 2.7.11.1]
CAMK2D (121331964): calcium/calmodulin-dependent protein kinase type II subunit delta isoform X1 [K04515; EC 2.7.11.17]
CAMK2A (121332419): calcium/calmodulin-dependent protein kinase type II subunit alpha [K04515; EC 2.7.11.17]
CAMK2G (121336167): calcium/calmodulin-dependent protein kinase type II subunit gamma isoform X1 [K04515; EC 2.7.11.17]
CAMK2B (121346729): calcium/calmodulin-dependent protein kinase type II subunit beta isoform X1 [K04515; EC 2.7.11.17]
RPS6KB2 (121339681): ribosomal protein S6 kinase beta-2 isoform X1 [K04688; EC 2.7.11.1]
RPS6KB1 (121346999): ribosomal protein S6 kinase beta-1 isoform X1 [K04688; EC 2.7.11.1]
CBL (121340814): E3 ubiquitin-protein ligase CBL isoform X1 [K04707; EC 2.3.2.27]
ERBB2 (121347628): receptor tyrosine-protein kinase erbB-2 isoform X1 [K05083; EC 2.7.10.1]
ERBB4 (121339684): receptor tyrosine-protein kinase erbB-4 isoform X1 [K05085; EC 2.7.10.1]
NRG1 (121331476): neuregulin 1 [K05455]
NRG2 (121332365): neuregulin 2 [K05456]
NRG3 (121336189): neuregulin 3 [K05457]
NRG4 (121348340): neuregulin 4 [K05458]
SRC (121343826): proto-oncogene tyrosine-protein kinase Src isoform X1 [K05704; EC 2.7.10.2]
PTK2 (121344662): focal adhesion kinase 1 isoform X1 [K05725; EC 2.7.10.2]
121331709: serine/threonine-protein kinase PAK 3 [K05733; EC 2.7.11.1]
121337713: LOW QUALITY PROTEIN: serine/threonine-protein kinase PAK 3-like [K05733; EC 2.7.11.1]
121346522: serine/threonine-protein kinase PAK 3-like [K05733; EC 2.7.11.1]
PAK4 (121339779): serine/threonine-protein kinase PAK 4 [K05734; EC 2.7.11.1]
PAK6 (121335706): serine/threonine-protein kinase PAK 6 [K05735; EC 2.7.11.1]
PAK5 (121342681): serine/threonine-protein kinase PAK 5 [K05736; EC 2.7.11.1]
PLCG2 (121334040): 1-phosphatidylinositol 4,5-bisphosphate phosphodiesterase gamma-2 [K05859; EC 3.1.4.11]
SHC1 (121332174): SHC-transforming protein 1 isoform X1 [K06279]
ABL1 (121336931): tyrosine-protein kinase ABL1 isoform X1 [K06619; EC 2.7.10.2]
CDKN1B (121332839): cyclin-dependent kinase inhibitor 1B [K06624]
CDKN1A (121345675): cyclin-dependent kinase inhibitor 1A [K06625]
MTOR (121343885): serine/threonine-protein kinase mTOR isoform X1 [K07203; EC 2.7.11.1]
EIF4EBP1 (121346813): eukaryotic translation initiation factor 4E-binding protein 1 isoform X1 [K07205]
KRAS (121332765): GTPase KRas [K07827]
NRAS (121345673): GTPase NRas [K07828]
HBEGF (121332319): heparin-binding EGF-like growth factor [K08523]
TGFA (121334122): protransforming growth factor alpha [K08774]
ABL2 (121344229): tyrosine-protein kinase ABL2 isoform X1 [K08887; EC 2.7.10.2]
GAB1 (121339831): GRB2-associated-binding protein 1 [K09593]
AREG (121348171): amphiregulin [K09782]
BTC (121331960): betacellulin [K09783]
EREG (121348077): proepiregulin [K09784]
121347621: signal transducer and activator of transcription 5B isoform X1 [K11224]
SHC2 (121341581): LOW QUALITY PROTEIN: SHC-transforming protein 2 [K17447]
SHC3 (121332732): SHC-transforming protein 3 [K17448]
SHC4 (121343474): SHC-transforming protein 4 [K17449]
PRKCB (121334557): protein kinase C beta type isoform X1 [K19662; EC 2.7.11.13]
NCK2 (121343195): NCK adaptor protein 2 [K19862]
CBLB (121345473): E3 ubiquitin-protein ligase CBL-B isoform X1 [K22517; EC 2.3.2.27]

The pathway described above: ErbB signaling pathway - Onychostruthus taczanowskii (white-rumped snowfinch)
KEGG pathway otc04012
Class: Environmental Information Processing > Signal transduction

The ErbB family of receptor tyrosine kinases (RTKs) couples binding of extracellular growth factor ligands to intracellular signaling pathways regulating diverse biologic responses, including proliferation, differentiation, cell motility, and survival. Ligand binding to the four closely related members of this RTK family -epidermal growth factor receptor (EGFR, also known as ErbB-1 or HER1), ErbB-2 (HER2), ErbB-3 (HER3), and ErbB-4 (HER4)-induces the formation of receptor homo- and heterodimers and the activation of the intrinsic kinase domain, resulting in phosphorylation on specific tyrosine residues (pY) within the cytoplasmic tail. Signaling effectors containing binding pockets for pY-containing peptides are recruited to activated receptors and induce the various signaling pathways. The Shc- and/or Grb2-activated mitogen-activated protein kinase (MAPK) pathway is a common target downstream of all ErbB receptors. Similarly, the phosphatidylinositol-3-kinase (PI-3K) pathway is directly or indirectly activated by most ErbBs. Several cytoplasmic docking proteins appear to be recruited by specific ErbB receptors and less exploited by others. These include the adaptors Crk, Nck, the phospholipase C gamma (PLCgamma), the intracellular tyrosine kinase Src, or the Cbl E3 ubiquitin protein ligase.
